EMBL GEMs Moritella viscosa: Transport, Outer Membrane Porin
Organism: Moritella viscosa
192 reactions and 7 genes.
The model file names no subsystems; reactions are grouped by the subsystem or pathway that their identifiers have in BiGG, VMH, KEGG or MetaCyc, so a group may be only a fragment of its pathway.

reaction | equation | compartment | EC | gene rule | PMID
23cAMP transport via diffusion (extracellular to periplasm) | 2',3'-Cyclic AMP [extracellular space] ⇌ 2',3'-Cyclic AMP [periplasm] | several | - | WP_045109701.1 or WP_045111554.1 | -
23cCMP transport via diffusion (extracellular to periplasm) | 2',3'-Cyclic CMP [extracellular space] ⇌ 2',3'-Cyclic CMP [periplasm] | several | - | WP_045109701.1 or WP_045111554.1 | -
23cGMP transport via diffusion (extracellular to periplasm) | 2',3'-Cyclic GMP [extracellular space] ⇌ 2',3'-Cyclic GMP [periplasm] | several | - | WP_045109701.1 or WP_045111554.1 | -
23cUMP transport via diffusion (extracellular to periplasm) | 2',3'-Cyclic UMP [extracellular space] ⇌ 2',3'-Cyclic UMP [periplasm] | several | - | WP_045109701.1 or WP_045111554.1 | -
3AMP transport via diffusion (extracellular to periplasm) | 3'-AMP [extracellular space] ⇌ 3'-AMP [periplasm] | several | - | WP_045109701.1 or WP_045111554.1 | -
3CMP transport via diffusion (extracellular to periplasm) | 3'-cmp [extracellular space] ⇌ 3'-cmp [periplasm] | several | - | WP_045109701.1 or WP_045111554.1 | -
3GMP transport via diffusion (extracellular to periplasm) | 3'-GMP [extracellular space] ⇌ 3'-GMP [periplasm] | several | - | WP_045109701.1 or WP_045111554.1 | -
LalaDgluMdap (tripeptide) transport via diffusion (extracellular to periplasm) | L-alanine-D-glutamate-meso-2,6-diaminoheptanedioate [extracellular space] ⇌ L-alanine-D-glutamate-meso-2,6-diaminoheptanedioate [periplasm] | several | - | WP_045109701.1 or WP_045111554.1 | -
3UMP transport via diffusion (extracellular to periplasm) | 3'-UMP [extracellular space] ⇌ 3'-UMP [periplasm] | several | - | WP_045109701.1 or WP_045111554.1 | -
4-hydroxyphenylacetaldehyde transport via diffusion (extracellular to periplasm) | 4-Hydroxyphenylacetaldehyde [extracellular space] ⇌ 4-Hydroxyphenylacetaldehyde [periplasm] | several | - | WP_045109701.1 or WP_045111554.1 | -
LalaDgluMdapDala (pentapeptide) transport via diffusion (extracellular to periplasm) | L-alanine-D-glutamate-meso-2,6-diaminoheptanedioate-D-alanine [extracellular space] ⇌ L-alanine-D-glutamate-meso-2,6-diaminoheptanedioate-D-alanine [periplasm] | several | - | WP_045109701.1 or WP_045111554.1 | -
5-Methylthio-D-ribose transport via proton diffusion (extracellular to periplasm) | 5-Methylthio-D-ribose [extracellular space] ⇌ 5-Methylthio-D-ribose [periplasm] | several | - | WP_045109701.1 or WP_045111554.1 | -
4-aminobutyrate transport via diffusion (extracellular to periplasm) | 4-Aminobutanoate [extracellular space] ⇌ 4-Aminobutanoate [periplasm] | several | - | WP_045109701.1 or WP_045111554.1 | -
Acetoacetate transport via diffusion (extracellular to periplasm) | Acetoacetate [extracellular space] ⇌ Acetoacetate [periplasm] | several | - | WP_045109701.1 or WP_045111554.1 | -
Acetaldehyde transport via diffusion (extracellular to periplasm) | Acetaldehyde [extracellular space] ⇌ Acetaldehyde [periplasm] | several | - | WP_045109701.1 or WP_045111554.1 | -
N-acetyl-D-galactosamine 1-phosphate transport via diffusion (extracellular to periplasm) | N-Acetyl-D-galactosamine 1-phosphate [extracellular space] ⇌ N-Acetyl-D-galactosamine 1-phosphate [periplasm] | several | - | WP_045109701.1 or WP_045111554.1 | -
N-acetyl-D-glucosamine 1-phosphate transport via diffusion (extracellular to periplasm) | N-Acetyl-D-glucosamine 1-phosphate [extracellular space] ⇌ N-Acetyl-D-glucosamine 1-phosphate [periplasm] | several | - | WP_045109701.1 or WP_045111554.1 | -
N-Acetyl-D-glucosamine transport via diffusion (extracellular to periplasm) | N-Acetyl-D-glucosamine [extracellular space] ⇌ N-Acetyl-D-glucosamine [periplasm] | several | - | WP_045109701.1 or WP_045111554.1 | -
O-Acetyl-L-serine transport via diffusion (extracellular to periplasm) | O-Acetyl-L-serine [extracellular space] ⇌ O-Acetyl-L-serine [periplasm] | several | - | WP_045109701.1 or WP_045111554.1 | -
Acetate transport via diffusion (extracellular to periplasm) | Acetate [extracellular space] ⇌ Acetate [periplasm] | several | - | WP_045109701.1 or WP_045111554.1 or BT797_RS12130 or BT797_RS16525 | -
Adenine transport via diffusion (extracellular to periplasm) | Adenine [extracellular space] ⇌ Adenine [periplasm] | several | - | WP_045109701.1 or WP_045111554.1 | -
Agmatine transport via diffusion (extracellular to periplasm) | Agmatine [extracellular space] ⇌ Agmatine [periplasm] | several | - | WP_045109701.1 or WP_045111554.1 | -
D-alanyl-D-alanine (DalaDala) transport via diffusion (extracellular to periplasm) | D-Alanyl-D-alanine [extracellular space] ⇌ D-Alanyl-D-alanine [periplasm] | several | - | WP_045109701.1 or WP_045111554.1 | -
L-alanine transport via diffusion (extracellular to periplasm) | L-Alanine [extracellular space] ⇌ L-Alanine [periplasm] | several | - | WP_045109701.1 or WP_045111554.1 | -
AMP transport via diffusion (extracellular to periplasm) | AMP [extracellular space] ⇌ AMP [periplasm] | several | - | WP_045109701.1 or WP_045111554.1 | -
GlcNAc-anhMurNAc transport via diffusion (extracellular to periplasm) | N-Acetyl-D-glucosamine(anhydrous)N-Acetylmuramic acid [extracellular space] ⇌ N-Acetyl-D-glucosamine(anhydrous)N-Acetylmuramic acid [periplasm] | several | - | WP_045109701.1 or WP_045111554.1 | -
L-arabinose transport via diffusion (extracellular to periplasm) | L-Arabinose [extracellular space] ⇌ L-Arabinose [periplasm] | several | - | WP_045109701.1 or WP_045111554.1 | -
L-arginine transport via diffusion (extracellular to periplasm) | L-Arginine [extracellular space] ⇌ L-Arginine [periplasm] | several | - | WP_045109701.1 or WP_045111554.1 | -
L-asparagine transport via diffusion (extracellular to periplasm) | L-Asparagine [extracellular space] ⇌ L-Asparagine [periplasm] | several | - | WP_045109701.1 or WP_045111554.1 | -
Arsenite transport via diffusion (extracellular to periplasm) | Arsenite [extracellular space] ⇌ Arsenite [periplasm] | several | - | WP_045109701.1 or WP_045111554.1 | -
L-aspartate transport via diffusion (extracellular to periplasm) | L-Aspartate [extracellular space] ⇌ L-Aspartate [periplasm] | several | - | WP_045109701.1 or WP_045111554.1 | -
Butyrate transport via diffusion (extracellular to periplasm) | Butyrate (n-C4:0) [extracellular space] ⇌ Butyrate (n-C4:0) [periplasm] | several | - | WP_045109701.1 or WP_045111554.1 or BT797_RS12130 or BT797_RS16525 | -
Calcium (Ca+2) transport via diffusion (extracellular to periplasm) | Calcium [extracellular space] ⇌ Calcium [periplasm] | several | 3.6.3.8 | WP_045109701.1 or WP_045111554.1 or BT797_RS12130 or BT797_RS16525 | -
Cadmium (Cd+2) transport via diffusion (extracellular to periplasm) | Cadmium [extracellular space] ⇌ Cadmium [periplasm] | several | - | WP_045109701.1 or WP_045111554.1 or BT797_RS12130 or BT797_RS16525 | -
L-Cysteinylglycine transport via diffusion (extracellular to periplasm) | Cys-Gly [extracellular space] ⇌ Cys-Gly [periplasm] | several | - | WP_045109701.1 or WP_045111554.1 | -
Choline transport via diffusion (extracellular to periplasm) | Choline [extracellular space] ⇌ Choline [periplasm] | several | - | WP_045109701.1 or WP_045111554.1 | -
Chitobiose transport via diffusion (extracellular to periplasm) | N,N'-diacetylchitobiose [extracellular space] ⇌ N,N'-diacetylchitobiose [periplasm] | several | - | WP_045109701.1 or WP_045111554.1 | -
Chloride (Cl-1) transport via diffusion (extracellular to periplasm) | Chloride [extracellular space] ⇌ Chloride [periplasm] | several | - | WP_045109701.1 or WP_045111554.1 or BT797_RS12130 or BT797_RS16525 | -
CMP transport via diffusion (extracellular to periplasm) | CMP [extracellular space] ⇌ CMP [periplasm] | several | - | WP_045109701.1 or WP_045111554.1 | -
Chloramphenicol transport via diffusion (extracellular to periplasm) | Chloramphenicol [extracellular space] ⇌ Chloramphenicol [periplasm] | several | - | WP_045109701.1 or WP_045111554.1 | -
CO2 transport via diffusion (extracellular to periplasm) | CO2 [extracellular space] ⇌ CO2 [periplasm] | several | - | WP_045109701.1 or WP_045111554.1 or BT797_RS12130 or BT797_RS16525 | -
Cobalt (Co+2) transport via diffusion (extracellular to periplasm) | Co2+ [extracellular space] ⇌ Co2+ [periplasm] | several | - | WP_045109701.1 or WP_045111554.1 or BT797_RS12130 or BT797_RS16525 | -
Copper (Cu+2) transport via diffusion (extracellular to periplasm) | Cu2+ [extracellular space] ⇌ Cu2+ [periplasm] | several | - | WP_045109701.1 or WP_045111554.1 or BT797_RS12130 or BT797_RS16525 | -
Cyanide transport via diffusion (extracellular to periplasm) | Hydrogen cyanide [extracellular space] ⇌ Hydrogen cyanide [periplasm] | several | - | WP_045109701.1 or WP_045111554.1 | -
Cyanate transport via diffusion (extracellular to periplasm) | Cyanate [extracellular space] ⇌ Cyanate [periplasm] | several | - | WP_045109701.1 or WP_045111554.1 | -
L-cysteine transport via diffusion (extracellular to periplasm) | L-Cysteine [extracellular space] ⇌ L-Cysteine [periplasm] | several | - | WP_045109701.1 or WP_045111554.1 | -
Cytidine transport via diffusion (extracellular to periplasm) | Cytidine [extracellular space] ⇌ Cytidine [periplasm] | several | - | WP_045109701.1 or WP_045111554.1 | -
D-Alanine transport via diffusion (extracellular to periplasm) | D-Alanine [extracellular space] ⇌ D-Alanine [periplasm] | several | - | WP_045109701.1 or WP_045111554.1 | -
DAMP transport via diffusion (extracellular to periplasm) | DAMP [extracellular space] ⇌ DAMP [periplasm] | several | - | WP_045109701.1 or WP_045111554.1 | -
1,5-Diaminopentane transport via diffusion (extracellular to periplasm) | 1,5-Diaminopentane [extracellular space] ⇌ 1,5-Diaminopentane [periplasm] | several | - | WP_045109701.1 or WP_045111554.1 | -
D-arabinose transport via diffusion (extracellular to periplasm) | D Arabinose [extracellular space] ⇌ D Arabinose [periplasm] | several | - | WP_045109701.1 or WP_045111554.1 | -
Decanoate transport via diffusion (extracellular to periplasm) | Decanoate (n-C10:0) [extracellular space] ⇌ Decanoate (n-C10:0) [periplasm] | several | - | WP_045109701.1 or WP_045111554.1 | -
DCMP transport via diffusion (extracellular to periplasm) | DCMP [extracellular space] ⇌ DCMP [periplasm] | several | - | WP_045109701.1 or WP_045111554.1 | -
2-dehydro-3-deoxy-D-gluconate transport via diffusion (extracellular to periplasm) | 2-Dehydro-3-deoxy-D-gluconate [extracellular space] ⇌ 2-Dehydro-3-deoxy-D-gluconate [periplasm] | several | - | WP_045109701.1 or WP_045111554.1 | -
DGMP transport via diffusion (extracellular to periplasm) | DGMP [extracellular space] ⇌ DGMP [periplasm] | several | - | WP_045109701.1 or WP_045111554.1 | -
Deoxyguanosine transport via diffusion (extracellular to periplasm) | Deoxyguanosine [extracellular space] ⇌ Deoxyguanosine [periplasm] | several | - | WP_045109701.1 or WP_045111554.1 | -
Dihydroxyacetone transport via diffusion (extracellular to periplasm) | Dihydroxyacetone [extracellular space] ⇌ Dihydroxyacetone [periplasm] | several | - | WP_045109701.1 or WP_045111554.1 | -
DIMP transport via diffusion (extracellular to periplasm) | DIMP [extracellular space] ⇌ DIMP [periplasm] | several | - | WP_045109701.1 or WP_045111554.1 | -
Deoxyinosine transport via diffusion (extracellular to periplasm) | Deoxyinosine [extracellular space] ⇌ Deoxyinosine [periplasm] | several | - | WP_045109701.1 or WP_045111554.1 | -
D-lactate transport via diffusion (extracellular to periplasm) | D-Lactate [extracellular space] ⇌ D-Lactate [periplasm] | several | - | WP_045109701.1 or WP_045111554.1 | -
Dimethyl sulfoxide transport via diffusion (extracellular to periplasm) | Dimethyl sulfoxide [extracellular space] ⇌ Dimethyl sulfoxide [periplasm] | several | - | WP_045109701.1 or WP_045111554.1 | -
Dimethyl sulfide transport via diffusion (extracellular to periplasm) | Dimethyl sulfide [extracellular space] ⇌ Dimethyl sulfide [periplasm] | several | - | WP_045109701.1 or WP_045111554.1 | -
Doxorubicin transport via diffusion (extracellular to periplasm) | Doxorubicin [extracellular space] ⇌ Doxorubicin [periplasm] | several | - | WP_045109701.1 or WP_045111554.1 | -
DTMP transport via diffusion (extracellular to periplasm) | DTMP [extracellular space] ⇌ DTMP [periplasm] | several | - | WP_045109701.1 or WP_045111554.1 | -
DUMP transport via diffusion (extracellular to periplasm) | DUMP [extracellular space] ⇌ DUMP [periplasm] | several | - | WP_045109701.1 or WP_045111554.1 | -
Ethanol transport via diffusion (extracellular to periplasm) | Ethanol [extracellular space] ⇌ Ethanol [periplasm] | several | - | WP_045109701.1 or WP_045111554.1 or BT797_RS12130 or BT797_RS16525 | -
Formaldehyde transport via diffusion (extracellular to periplasm) | Formaldehyde [extracellular space] ⇌ Formaldehyde [periplasm] | several | - | WP_045109701.1 or WP_045111554.1 | -
Iron (II) transport via diffusion (extracellular to periplasm) | Fe2+ [extracellular space] ⇌ Fe2+ [periplasm] | several | - | WP_045109701.1 or WP_045111554.1 or BT797_RS12130 or BT797_RS16525 | -
Iron (III) transport via diffusion (extracellular to periplasm) | Fe3+ [extracellular space] ⇌ Fe3+ [periplasm] | several | - | WP_045109701.1 or WP_045111554.1 or BT797_RS12130 or BT797_RS16525 | -
Formamide transport via diffusion extracellular to periplasm | Formamide [extracellular space] ⇌ Formamide [periplasm] | several | - | WP_045109701.1 or WP_045111554.1 | -
Formate transport via diffusion (extracellular to periplasm) | Formate [extracellular space] ⇌ Formate [periplasm] | several | - | WP_045109701.1 or WP_045111554.1 or BT797_RS12130 or BT797_RS16525 | -
D-fructose transport via diffusion (extracellular to periplasm) | D-Fructose [extracellular space] ⇌ D-Fructose [periplasm] | several | - | WP_045109701.1 or WP_045111554.1 | -
Fumarate transport via diffusion (extracellular to periplasm) | Fumarate [extracellular space] ⇌ Fumarate [periplasm] | several | - | WP_045109701.1 or WP_045111554.1 | -
Fusidic acid transport via diffusion (extracellular to periplasm) | Fusidic acid [extracellular space] ⇌ Fusidic acid [periplasm] | several | - | WP_045109701.1 or WP_045111554.1 | -
D-glucose 1-phosphate transport via diffusion | D-Glucose 1-phosphate [extracellular space] ⇌ D-Glucose 1-phosphate [periplasm] | several | - | WP_045109701.1 or WP_045111554.1 | -
Glycero-3-phosphocholine transport via diffusion (extracellular to periplasm) | Sn-Glycero-3-phosphocholine [extracellular space] ⇌ Sn-Glycero-3-phosphocholine [periplasm] | several | - | WP_045109701.1 or WP_045111554.1 | -
Glycero-3-phosphoethanolamine transport via diffusion (extracellular to periplasm) | Sn-Glycero-3-phosphoethanolamine [extracellular space] ⇌ Sn-Glycero-3-phosphoethanolamine [periplasm] | several | - | WP_045109701.1 or WP_045111554.1 | -
Glycerophoglycerol transport via diffusion (extracellular to periplasm) | Glycerophosphoglycerol [extracellular space] ⇌ Glycerophosphoglycerol [periplasm] | several | - | WP_045109701.1 or WP_045111554.1 | -
Glycero-3-phospho-1-inositol transport via diffusion (extracellular to periplasm) | Sn-Glycero-3-phospho-1-inositol [extracellular space] ⇌ Sn-Glycero-3-phospho-1-inositol [periplasm] | several | - | WP_045109701.1 or WP_045111554.1 | -
Glycerophosphserine transport via diffusion (extracellular to periplasm) | Glycerophosphoserine [extracellular space] ⇌ Glycerophosphoserine [periplasm] | several | - | WP_045109701.1 or WP_045111554.1 | -
D-galactose 1-phosphate transport via diffusion (extracellular to periplasm) | Alpha-D-Galactose 1-phosphate [extracellular space] ⇌ Alpha-D-Galactose 1-phosphate [periplasm] | several | - | WP_045109701.1 or WP_045111554.1 | -
Galactitol transport via diffusion (extracellular to periplasm) | Galactitol [extracellular space] ⇌ Galactitol [periplasm] | several | - | WP_045109701.1 or WP_045111554.1 | -
D-gluconate transport via diffusion (extracellular to periplasm) | D-Gluconate [extracellular space] ⇌ D-Gluconate [periplasm] | several | - | WP_045109701.1 or WP_045111554.1 | -
Glucose transport via diffusion (extracellular to periplasm) | D-Glucose [extracellular space] ⇌ D-Glucose [periplasm] | several | - | WP_045109701.1 or WP_045111554.1 or WP_045112623.1 | -
D-glucuronate 1-phosphate transport via diffusion (extracellular to periplasm) | D-Glucuronate 1-phosphate [extracellular space] ⇌ D-Glucuronate 1-phosphate [periplasm] | several | - | WP_045109701.1 or WP_045111554.1 | -
D-glucuronat transport via diffusion (extracellular to periplasm) | D-Glucuronate [extracellular space] ⇌ D-Glucuronate [periplasm] | several | - | WP_045109701.1 or WP_045111554.1 or BT797_RS12130 or BT797_RS16525 | -
L-glutamine transport via diffusion (extracellular to periplasm) | L-Glutamine [extracellular space] ⇌ L-Glutamine [periplasm] | several | - | WP_045109701.1 or WP_045111554.1 | -
L-glutamate transport via diffusion (extracellular to periplasm) | L-Glutamate [extracellular space] ⇌ L-Glutamate [periplasm] | several | - | WP_045109701.1 or WP_045111554.1 | -
Glyceraldehyde transport via diffusion (extracellular to periplasm) | D-Glyceraldehyde [extracellular space] ⇌ D-Glyceraldehyde [periplasm] | several | - | WP_045109701.1 or WP_045111554.1 | -
Glycine betaine transport via diffusion (extracellular to periplasm) | Glycine betaine [extracellular space] ⇌ Glycine betaine [periplasm] | several | - | WP_045109701.1 or WP_045111554.1 | -
Glycerol-2-phosphate transport via diffusion (extracellular to periplasm) | Glycerol 2-phosphate [extracellular space] ⇌ Glycerol 2-phosphate [periplasm] | several | - | WP_045109701.1 or WP_045111554.1 | -
Glycerol-3-phosphate transport via diffusion (extracellular to periplasm) | Glycerol 3-phosphate [extracellular space] ⇌ Glycerol 3-phosphate [periplasm] | several | - | WP_045109701.1 or WP_045111554.1 | -
Glycolate transport via diffusion (extracellular to periplasm) | Glycolate [extracellular space] ⇌ Glycolate [periplasm] | several | - | WP_045109701.1 or WP_045111554.1 | -
Glycerol transport via diffusion (extracellular to periplasm) | Glycerol [extracellular space] ⇌ Glycerol [periplasm] | several | - | WP_045109701.1 or WP_045111554.1 or BT797_RS12130 or BT797_RS16525 | -
Glycine transport via diffusion (extracellular to periplasm) | Glycine [extracellular space] ⇌ Glycine [periplasm] | several | - | WP_045109701.1 or WP_045111554.1 | -
GMP transport via diffusion (extracellular to periplasm) | GMP [extracellular space] ⇌ GMP [periplasm] | several | - | WP_045109701.1 or WP_045111554.1 | -
Guanosine transport via diffusion (extracellular to periplasm) | Guanosine [extracellular space] ⇌ Guanosine [periplasm] | several | - | WP_045109701.1 or WP_045111554.1 | -
Glutathione transport via diffusion (extracellular to periplasm) | Reduced glutathione [extracellular space] ⇌ Reduced glutathione [periplasm] | several | - | WP_045109701.1 or WP_045111554.1 | -
Hydrogen peroxide transport via diffusion (external) | Hydrogen peroxide [extracellular space] ⇌ Hydrogen peroxide [periplasm] | several | - | WP_045109701.1 or WP_045111554.1 | -
H2O transport via diffusion (extracellular to periplasm) | H2O [extracellular space] ⇌ H2O [periplasm] | several | - | WP_045109701.1 or WP_045111554.1 or BT797_RS12130 or BT797_RS16525 or BT797_RS11130 (can also be spontaneous) | -
H2s transport via diffusion (extracellular to periplasm) | Hydrogen sulfide [extracellular space] ⇌ Hydrogen sulfide [periplasm] | several | - | WP_045109701.1 or WP_045111554.1 | -
Hydrogen transport via diffusion (extracellular to periplasm) | H2 [extracellular space] ⇌ H2 [periplasm] | several | - | WP_045109701.1 or WP_045111554.1 or BT797_RS12130 or BT797_RS16525 | -
Mercury (Hg+2) transport via diffusion (extracellular to periplasm) | Hg2+ [extracellular space] ⇌ Hg2+ [periplasm] | several | - | WP_045109701.1 or WP_045111554.1 | -
L-histidine transport via diffusion (extracellular to periplasm) | L-Histidine [extracellular space] ⇌ L-Histidine [periplasm] | several | - | WP_045109701.1 or WP_045111554.1 | -
L-homoserine transport via diffusion (extracellular to periplasm) | L-Homoserine [extracellular space] ⇌ L-Homoserine [periplasm] | several | - | WP_045109701.1 or WP_045111554.1 | -
Proton transport via diffusion (extracellular to periplasm) | H+ [extracellular space] ⇌ H+ [periplasm] | several | - | WP_045109701.1 or WP_045111554.1 or BT797_RS12130 or BT797_RS16525 | -
Hexanoate transport via diffusion (extracellular to periplasm) | Hexanoate (n-C6:0) [extracellular space] ⇌ Hexanoate (n-C6:0) [periplasm] | several | - | WP_045109701.1 or WP_045111554.1 | -
Hypoxanthine transport via diffusion (extracellular to periplasm) | Hypoxanthine [extracellular space] ⇌ Hypoxanthine [periplasm] | several | - | WP_045109701.1 or WP_045111554.1 or BT797_RS12130 or BT797_RS16525 | -
L-isoleucine transport via diffusion (extracellular to periplasm) | L-Isoleucine [extracellular space] ⇌ L-Isoleucine [periplasm] | several | - | WP_045109701.1 or WP_045111554.1 or BT797_RS12130 or BT797_RS16525 | -
IMP transport via diffusion (extracellular to periplasm) | IMP [extracellular space] ⇌ IMP [periplasm] | several | - | WP_045109701.1 or WP_045111554.1 | -
Indole transport via diffusion (extracellular to periplasm) | Indole [extracellular space] ⇌ Indole [periplasm] | several | - | WP_045109701.1 or WP_045111554.1 | -
Inositol transport via diffusion (extracellular to periplasm) | Myo-Inositol [extracellular space] ⇌ Myo-Inositol [periplasm] | several | - | WP_045109701.1 or WP_045111554.1 | -
Potassium transport via diffusion (extracellular to periplasm) | Potassium [extracellular space] ⇌ Potassium [periplasm] | several | - | WP_045109701.1 or WP_045111554.1 or BT797_RS12130 or BT797_RS16525 | -
L-alanyl-D-glutamate transport via diffusion (extracellular to periplasm) | L-alanine-D-glutamate [extracellular space] ⇌ L-alanine-D-glutamate [periplasm] | several | - | WP_045109701.1 or WP_045111554.1 | -
L-alanyl-L-glutamate transport via diffusion (extracellular to periplasm) | L-alanine-L-glutamate [extracellular space] ⇌ L-alanine-L-glutamate [periplasm] | several | - | WP_045109701.1 or WP_045111554.1 | -
Lactose transport via diffusion (extracellular to periplasm) | Lactose [extracellular space] ⇌ Lactose [periplasm] | several | - | WP_045109701.1 or WP_045111554.1 | -
L-leucine transport via diffusion (extracellular to periplasm) | L-Leucine [extracellular space] ⇌ L-Leucine [periplasm] | several | - | WP_045109701.1 or WP_045111554.1 or BT797_RS12130 or BT797_RS16525 | -
Lipoate transport via diffusion (extracellular to periplasm) | Lipoate [extracellular space] ⇌ Lipoate [periplasm] | several | - | WP_045109701.1 or WP_045111554.1 | -
L-lactate transport via diffusion (extracellular to periplasm) | L-Lactate [extracellular space] ⇌ L-Lactate [periplasm] | several | - | WP_045109701.1 or WP_045111554.1 | -
L-lysine transport via diffusion (extracellular to periplasm) | L-Lysine [extracellular space] ⇌ L-Lysine [periplasm] | several | - | WP_045109701.1 or WP_045111554.1 or BT797_RS12130 or BT797_RS16525 | -
D-Malate transport via diffusion (extracellular to periplasm) | D-Malate [extracellular space] ⇌ D-Malate [periplasm] | several | - | WP_045109701.1 or WP_045111554.1 | -
Malate transport via diffusion (extracellular to periplasm) | L-Malate [extracellular space] ⇌ L-Malate [periplasm] | several | - | WP_045109701.1 or WP_045111554.1 | -
Melibiose transport via diffusion (extracellular to periplasm) | Melibiose [extracellular space] ⇌ Melibiose [periplasm] | several | - | WP_045109701.1 or WP_045111554.1 | -
Methanol transport via diffusion (extracellular to periplasm) | Methanol [extracellular space] ⇌ Methanol [periplasm] | several | - | WP_045109701.1 or WP_045111554.1 or BT797_RS12130 or BT797_RS16525 | -
L-methionine transport via diffusion (extracellular to periplasm) | L-Methionine [extracellular space] ⇌ L-Methionine [periplasm] | several | - | WP_045109701.1 or WP_045111554.1 | -
Magnesium (Mg+2) transport via diffusion (extracellular to periplasm) | Magnesium [extracellular space] ⇌ Magnesium [periplasm] | several | - | WP_045109701.1 or WP_045111554.1 or BT797_RS12130 or BT797_RS16525 | -
Minocycline transport via diffusion (extracellular to periplasm) | Minocycline [extracellular space] ⇌ Minocycline [periplasm] | several | - | WP_045109701.1 or WP_045111554.1 | -
Manganese (Mn+2) transport via diffusion (extracellular to periplasm) | Mn2+ [extracellular space] ⇌ Mn2+ [periplasm] | several | - | WP_045109701.1 or WP_045111554.1 or BT797_RS12130 or BT797_RS16525 | -
Molybdate transport via diffusion (extracellular to periplasm) | Molybdate [extracellular space] ⇌ Molybdate [periplasm] | several | - | WP_045109701.1 or WP_045111554.1 or BT797_RS12130 or BT797_RS16525 | -
Nitrious oxide transport via diffusion (extracellular to periplasm) | Nitrous oxide [extracellular space] ⇌ Nitrous oxide [periplasm] | several | - | WP_045109701.1 or WP_045111554.1 | -
Nicotinic acid transport via diffusion (extracellular to periplasm) | Nicotinate [extracellular space] ⇌ Nicotinate [periplasm] | several | - | WP_045109701.1 or WP_045111554.1 | -
Sodium transport via diffusion (extracellular to periplasm) | Sodium [extracellular space] ⇌ Sodium [periplasm] | several | - | WP_045109701.1 or WP_045111554.1 or BT797_RS12130 or BT797_RS16525 | -
Ammonia transport via diffusion (extracellular to periplasm) | Ammonium [extracellular space] ⇌ Ammonium [periplasm] | several | - | WP_045109701.1 or WP_045111554.1 or BT797_RS12130 or BT797_RS16525 (can also be spontaneous) | -
Nickel transport via diffusion (extracellular to periplasm) | Nickel [extracellular space] ⇌ Nickel [periplasm] | several | - | WP_045109701.1 or WP_045111554.1 or BT797_RS12130 or BT797_RS16525 | -
NMN transport via diffusion (extracellular to periplasm) | NMN [extracellular space] ⇌ NMN [periplasm] | several | - | WP_045109701.1 or WP_045111554.1 | -
Nitrite transport via diffusion (extracellular to periplasm) | Nitrite [extracellular space] ⇌ Nitrite [periplasm] | several | - | WP_045109701.1 or WP_045111554.1 or BT797_RS12130 or BT797_RS16525 | -
Nitrate transport via diffusion (extracellular to periplasm) | Nitrate [extracellular space] ⇌ Nitrate [periplasm] | several | - | WP_045109701.1 or WP_045111554.1 or BT797_RS12130 or BT797_RS16525 | -
Nitric oxide transport via diffusion (extracellular to periplasm) | Nitric oxide [extracellular space] ⇌ Nitric oxide [periplasm] | several | - | WP_045109701.1 or WP_045111554.1 | -
Oxygen transport via diffusion (extracellular to periplasm) | O2 [extracellular space] ⇌ O2 [periplasm] | several | - | WP_045109701.1 or WP_045111554.1 | -
Oxaloacetate transport via diffusion extracellular to periplasm | Oxaloacetate [extracellular space] ⇌ Oxaloacetate [periplasm] | several | 5.3.2.2 | WP_045109701.1 or WP_045111554.1 | -
Octanoate transport via diffusion (extracellular to periplasm) | Octanoate (n-C8:0) [extracellular space] ⇌ Octanoate (n-C8:0) [periplasm] | several | - | WP_045109701.1 or WP_045111554.1 | -
Ornithine transport via diffusion (extracellular to periplasm) | Ornithine [extracellular space] ⇌ Ornithine [periplasm] | several | - | WP_045109701.1 or WP_045111554.1 | -
Orotate transport via diffusion (extracellular to periplasm) | Orotate [extracellular space] ⇌ Orotate [periplasm] | several | - | WP_045109701.1 or WP_045111554.1 | -
Phenethylacetaldehyde transport via diffusion (extracellular to periplasm) | Phenylacetaldehyde [extracellular space] ⇌ Phenylacetaldehyde [periplasm] | several | - | WP_045109701.1 or WP_045111554.1 | -
L-phenylalanine transport via diffusion (extracellular to periplasm) | L-Phenylalanine [extracellular space] ⇌ L-Phenylalanine [periplasm] | several | - | WP_045109701.1 or WP_045111554.1 | -
Phosphate transport via diffusion (extracellular to periplasm) | Phosphate [extracellular space] ⇌ Phosphate [periplasm] | several | - | WP_045109701.1 or WP_045111554.1 or BT797_RS12130 or BT797_RS16525 | -
Pantothenate transport via diffusion (extracellular to periplasm) | (R)-Pantothenate [extracellular space] ⇌ (R)-Pantothenate [periplasm] | several | - | WP_045109701.1 or WP_045111554.1 | -
Propanal transport via diffusion (extracellular to periplasm) | Propanal [extracellular space] ⇌ Propanal [periplasm] | several | - | WP_045109701.1 or WP_045111554.1 | -
Propionate transport via diffusion | Propionate (n-C3:0) [extracellular space] ⇌ Propionate (n-C3:0) [periplasm] | several | - | WP_045109701.1 or WP_045111554.1 or BT797_RS12130 or BT797_RS16525 | -
3-phenylpropionate transport via diffusion (extracellular to periplasm) | Phenylpropanoate [extracellular space] ⇌ Phenylpropanoate [periplasm] | several | - | WP_045109701.1 or WP_045111554.1 | -
L-Prolinylglycine transport via diffusion (extracellular to periplasm) | L-Prolinylglycine [extracellular space] ⇌ L-Prolinylglycine [periplasm] | several | - | WP_045109701.1 or WP_045111554.1 | -
L-proline transport via diffusion (extracellular to periplasm) | L-Proline [extracellular space] ⇌ L-Proline [periplasm] | several | - | WP_045109701.1 or WP_045111554.1 | -
Putrescine transport via diffusion (extracellular to periplasm) | Putrescine [extracellular space] ⇌ Putrescine [periplasm] | several | - | WP_045109701.1 or WP_045111554.1 | -
Pyridoxamine transport via diffusion (extracellular) | Pyridoxamine [extracellular space] ⇌ Pyridoxamine [periplasm] | several | - | WP_045109701.1 or WP_045111554.1 | -
Pyruvate transport via diffusion (extracellular to periplasm) | Pyruvate [extracellular space] ⇌ Pyruvate [periplasm] | several | - | WP_045109701.1 or WP_045111554.1 or BT797_RS12130 or BT797_RS16525 | -
Quinate transport via diffusion (extracellular to periplasm) | Quinate [extracellular space] ⇌ Quinate [periplasm] | several | - | WP_045109701.1 or WP_045111554.1 | -
Ribose transport via diffusion (extracellular to periplasm) | D-Ribose [extracellular space] ⇌ D-Ribose [periplasm] | several | - | WP_045109701.1 or WP_045111554.1 | -
L-serine transport via diffusion (extracellular to periplasm) | L-Serine [extracellular space] ⇌ L-Serine [periplasm] | several | - | WP_045109701.1 or WP_045111554.1 | -
Sulfite transport via diffusion (extracellular to periplasm) | Sulfite [extracellular space] ⇌ Sulfite [periplasm] | several | - | WP_045109701.1 or WP_045111554.1 or BT797_RS12130 or BT797_RS16525 | -
Sulfate transport via diffusion (extracellular to periplasm) | Sulfate [extracellular space] ⇌ Sulfate [periplasm] | several | - | WP_045109701.1 or WP_045111554.1 or BT797_RS12130 or BT797_RS16525 | -
Spermidine transport via diffusion (extracellular to periplasm) | Spermidine [extracellular space] ⇌ Spermidine [periplasm] | several | - | WP_045109701.1 or WP_045111554.1 | -
Succinate transport via diffusion (extracellular to periplasm) | Succinate [extracellular space] ⇌ Succinate [periplasm] | several | - | WP_045109701.1 or WP_045111554.1 | -
Sucrose transport transport via diffusion (extracellular to periplasm) | Sucrose [extracellular space] ⇌ Sucrose [periplasm] | several | - | WP_045109701.1 or WP_045111554.1 | -
Sucrose transport via permease | Sucrose [periplasm] → Sucrose [cytosol] | several | - | BT797_RS22675 | -
D-tartrate transport via diffusion (extracellular to periplasm) | D-tartrate [extracellular space] ⇌ D-tartrate [periplasm] | several | - | WP_045109701.1 or WP_045111554.1 | -
Taurine transport via diffusion (extracellular to periplasm) | Taurine [extracellular space] ⇌ Taurine [periplasm] | several | - | WP_045109701.1 or WP_045111554.1 or BT797_RS12130 or BT797_RS16525 | -
Thiocyanate transport via diffusion (extracellular to periplasm) | Thiocyanate [extracellular space] ⇌ Thiocyanate [periplasm] | several | - | WP_045109701.1 or WP_045111554.1 | -
Tetrathionate transport via diffusion extracellular to periplasm | Tetrathionate [extracellular space] ⇌ Tetrathionate [periplasm] | several | - | WP_045109701.1 or WP_045111554.1 | -
Thymidine transport via diffusion (extracellular to periplasm) | Thymidine [extracellular space] ⇌ Thymidine [periplasm] | several | - | WP_045109701.1 or WP_045111554.1 | -
Thiamine transport via diffusion (extracellular to periplasm) | Thiamin [extracellular space] ⇌ Thiamin [periplasm] | several | - | WP_045109701.1 or WP_045111554.1 | -
L-threonine transport via diffusion (extracellular to periplasm) | L-Threonine [extracellular space] ⇌ L-Threonine [periplasm] | several | - | WP_045109701.1 or WP_045111554.1 | -
Trimethylamine N-oxide transport via diffusion (extracellular to periplasm) | Trimethylamine N-oxide [extracellular space] ⇌ Trimethylamine N-oxide [periplasm] | several | - | WP_045109701.1 or WP_045111554.1 | -
Trimethylamine transport via diffusion (extracellular to periplasm) | Trimethylamine [extracellular space] ⇌ Trimethylamine [periplasm] | several | - | WP_045109701.1 or WP_045111554.1 | -
Trehalose transport via diffusion (extracellular to periplasm) | Trehalose [extracellular space] ⇌ Trehalose [periplasm] | several | - | WP_045109701.1 or WP_045111554.1 | -
L-tryptophan transport via diffusion (extracellular to periplasm) | L-Tryptophan [extracellular space] ⇌ L-Tryptophan [periplasm] | several | - | WP_045109701.1 or WP_045111554.1 | -
Thiosulfate transport via diffusion (extracellular to periplasm) | Thiosulfate [extracellular space] ⇌ Thiosulfate [periplasm] | several | - | WP_045109701.1 or WP_045111554.1 or BT797_RS12130 or BT797_RS16525 | -
Tetracycline transport via diffusion (extracellular to periplasm) | Tetracycline [extracellular space] ⇌ Tetracycline [periplasm] | several | - | WP_045109701.1 or WP_045111554.1 | -
Tyramine transport via diffusion (extracellular to periplasm) | Tyramine [extracellular space] ⇌ Tyramine [periplasm] | several | - | WP_045109701.1 or WP_045111554.1 | -
L-tyrosine transport via diffusion (extracellular to periplasm) | L-Tyrosine [extracellular space] ⇌ L-Tyrosine [periplasm] | several | - | WP_045109701.1 or WP_045111554.1 | -
UDP-N-acetyl-D-glucosamine transport via diffusion (extracellular to periplasm) | UDP-N-acetyl-D-glucosamine [extracellular space] ⇌ UDP-N-acetyl-D-glucosamine [periplasm] | several | - | WP_045109701.1 or WP_045111554.1 | -
UDP-N-acetyl-D-galactosamine transport via diffusion (extracellular to periplasm) | UDP-N-acetyl-D-galactosamine [extracellular space] ⇌ UDP-N-acetyl-D-galactosamine [periplasm] | several | - | WP_045109701.1 or WP_045111554.1 | -
UDPgalactose transport via diffusion (extracellular to periplasm) | UDPgalactose [extracellular space] ⇌ UDPgalactose [periplasm] | several | - | WP_045109701.1 or WP_045111554.1 | -
UDP-D-glucuronate transport via diffusion (extracellular to periplasm) | UDP-D-glucuronate [extracellular space] ⇌ UDP-D-glucuronate [periplasm] | several | - | WP_045109701.1 or WP_045111554.1 | -
UDPglucose transport via diffusion (extracellular to periplasm) | UDPglucose [extracellular space] ⇌ UDPglucose [periplasm] | several | - | WP_045109701.1 or WP_045111554.1 | -
UMP transport via diffusion (extracellular to periplasm) | UMP [extracellular space] ⇌ UMP [periplasm] | several | - | WP_045109701.1 or WP_045111554.1 | -
Urea transport via diffusion (extracellular to periplasm) | Urea [extracellular space] ⇌ Urea [periplasm] | several | - | WP_045109701.1 or WP_045111554.1 | -
L-valine transport via diffusion (extracellular to periplasm) | L-Valine [extracellular space] ⇌ L-Valine [periplasm] | several | - | WP_045109701.1 or WP_045111554.1 or BT797_RS12130 or BT797_RS16525 | -
Xanthine transport via diffusion (extracellular to periplasm) | Xanthine [extracellular space] ⇌ Xanthine [periplasm] | several | - | WP_045109701.1 or WP_045111554.1 | -
XMP transport via diffusion (extracellular to periplasm) | Xanthosine 5'-phosphate [extracellular space] ⇌ Xanthosine 5'-phosphate [periplasm] | several | - | WP_045109701.1 or WP_045111554.1 | -
Xanthosine transport via diffusion (extracellular to periplasm) | Xanthosine [extracellular space] ⇌ Xanthosine [periplasm] | several | - | WP_045109701.1 or WP_045111554.1 | -
D-xylose transport via diffusion (extracellular to periplasm) | D-Xylose [extracellular space] ⇌ D-Xylose [periplasm] | several | - | WP_045109701.1 or WP_045111554.1 | -
Zinc (Zn+2) transport via diffusion (extracellular to periplasm) | Zinc [extracellular space] ⇌ Zinc [periplasm] | several | - | WP_045109701.1 or WP_045111554.1 or BT797_RS12130 or BT797_RS16525 | -

Genes: WP_045109701.1, WP_045111554.1, BT797_RS12130, BT797_RS16525, WP_045112623.1, BT797_RS11130, BT797_RS22675